A KEGG organism pathway
Organism: Devosia neptuniae (Prokaryotes > Bacteria > Alphaproteobacteria > Devosia)
Projected from a reference pathway through KEGG orthologs, so not all of it need apply to this organism.

Reactions
- Urea => CO2. Urea + H2O <=> CO2 + 2 Ammonia (R00131, EC 3.5.1.5). Catalysed by urease subunit alpha: ureC (N8A98_15810); urease subunit beta: N8A98_15820; urease subunit gamma: N8A98_15825.
- Urea => Urea-1-carboxylate. ATP + Urea + HCO3- <=> ADP + Orthophosphate + Urea-1-carboxylate (R00774, EC 6.3.4.6). Catalysed by urea/guanidine carboxylase: uca (N8A98_21300).
- Urea-1-carboxylate => CO2. Urea-1-carboxylate + H2O <=> 2 CO2 + 2 Ammonia (R00005, EC 3.5.1.54). Catalysed by allophanate hydrolase: atzF (N8A98_16455), N8A98_20545, atzF (N8A98_21305).
- Urea => HCO3-. Urea + 2 H2O <=> HCO3- + 2 Ammonia (R13420, EC 3.5.1.5). Catalysed by urease subunit alpha: ureC; urease subunit beta: N8A98_15820; urease subunit gamma: N8A98_15825.
- Biuret => Urea-1-carboxylate. Biuret + H2O <=> Urea-1-carboxylate + Ammonia (R05563, EC 3.5.1.84). Catalysed by biuret amidohydrolase: N8A98_16445, N8A98_16450.
- ATP + Guanidine + HCO3- <=> ADP + Orthophosphate + Carboxyguanidine (R13626, EC 6.3.4.26). Catalysed by urea/guanidine carboxylase: uca.
- Carboxyguanidine + H2O <=> Urea-1-carboxylate + Ammonia (R13628, EC 3.5.1.140). Catalysed by carboxyguanidine deiminase: N8A98_21290; carboxyguanidine deiminase: N8A98_21295.

This pathway is Atrazine degradation - Devosia neptuniae.
KEGG pathway dnp00791
Class: Metabolism > Xenobiotics biodegradation and metabolism
